Lipoprotein biosynthesis (diacylglyceryl transfer) in Moorena producens 3L

Class: Protein modification. Proteins placed by automatic annotation (unreviewed entries).

Member: phosphatidylglycerol--prolipoprotein diacylglyceryl transferase (EC 2.5.1.145). Genes: lgt (LYNGBM3L_01430, F4XI85)
  L-cysteinyl-[prolipoprotein] + a 1,2-diacyl-sn-glycero-3-phospho-(1'-sn-glycerol) = an S-1,2-diacyl-sn-glyceryl-L-cysteinyl-[prolipoprotein] + sn-glycerol 1-phosphate + H(+) [RHEA:56712]
